# Purine metabolism - Fervidobacterium islandicum
KEGG pathway fia00230
Organism: Fervidobacterium islandicum (Prokaryotes > Bacteria > Thermotogota > Fervidobacterium)
Derived from the reference map by orthology, which does not show that the pathway is active here.
Class: Metabolism > Nucleotide metabolism

[De novo purine biosynthesis, PRPP + glutamine => IMP (module M00048, complete in this genome)]
1) 5-Phospho-alpha-D-ribose 1-diphosphate + L-Glutamine => 5-Phosphoribosylamine. 5-Phosphoribosylamine + Diphosphate + L-Glutamate <=> L-Glutamine + 5-Phospho-alpha-D-ribose 1-diphosphate + H2O (R01072, EC 2.4.2.14). Catalysed by amidophosphoribosyltransferase: purF (NA23_09820).
2) 5-Phosphoribosylamine => 5'-Phosphoribosylglycinamide. ATP + 5-Phosphoribosylamine + Glycine <=> ADP + Orthophosphate + 5'-Phosphoribosylglycinamide (R04144, EC 6.3.4.13). Catalysed by phosphoribosylamine---glycine ligase: purD (NA23_09840).
3) 5'-Phosphoribosylglycinamide => 5'-Phosphoribosyl-N-formylglycinamide. 10-Formyltetrahydrofolate + 5'-Phosphoribosylglycinamide <=> Tetrahydrofolate + 5'-Phosphoribosyl-N-formylglycinamide (R04325, EC 2.1.2.2). Catalysed by phosphoribosylglycinamide formyltransferase 1: purN (NA23_09825).
4) 5'-Phosphoribosyl-N-formylglycinamide => 2-(Formamido)-N1-(5'-phosphoribosyl)acetamidine. ATP + 5'-Phosphoribosyl-N-formylglycinamide + L-Glutamine + H2O <=> ADP + Orthophosphate + 2-(Formamido)-N1-(5'-phosphoribosyl)acetamidine + L-Glutamate (R04463, EC 6.3.5.3). Catalysed by phosphoribosylformylglycinamidine synthase subunit PurS: purS (NA23_06920); phosphoribosylformylglycinamidine synthase subunit PurQ / glutaminase: purQ (NA23_06925); phosphoribosylformylglycinamidine synthase subunit PurL: purL (NA23_06930).
5) 2-(Formamido)-N1-(5'-phosphoribosyl)acetamidine => Aminoimidazole ribotide. ATP + 2-(Formamido)-N1-(5'-phosphoribosyl)acetamidine <=> ADP + Orthophosphate + Aminoimidazole ribotide (R04208, EC 6.3.3.1). Catalysed by phosphoribosylformylglycinamidine cyclo-ligase: NA23_09850.
6) Aminoimidazole ribotide => 5-Carboxyamino-1-(5-phospho-D-ribosyl)imidazole. ATP + Aminoimidazole ribotide + HCO3- <=> ADP + Orthophosphate + 5-Carboxyamino-1-(5-phospho-D-ribosyl)imidazole (R07404, EC 6.3.4.18). Catalysed by 5-(carboxyamino)imidazole ribonucleotide synthase: NA23_06905.
7) 5-Carboxyamino-1-(5-phospho-D-ribosyl)imidazole <=> 1-(5-Phospho-D-ribosyl)-5-amino-4-imidazolecarboxylate (R07405, EC 5.4.99.18). Catalysed by 5-(carboxyamino)imidazole ribonucleotide mutase: purE (NA23_06910).
8) 1-(5-Phospho-D-ribosyl)-5-amino-4-imidazolecarboxylate <=> 1-(5'-Phosphoribosyl)-5-amino-4-(N-succinocarboxamide)-imidazole. ATP + 1-(5-Phospho-D-ribosyl)-5-amino-4-imidazolecarboxylate + L-Aspartate <=> ADP + Orthophosphate + 1-(5'-Phosphoribosyl)-5-amino-4-(N-succinocarboxamide)-imidazole (R04591, EC 6.3.2.6). Catalysed by phosphoribosylaminoimidazole-succinocarboxamide synthase: NA23_06915.
9) 1-(5'-Phosphoribosyl)-5-amino-4-(N-succinocarboxamide)-imidazole <=> 1-(5'-Phosphoribosyl)-5-amino-4-imidazolecarboxamide. 1-(5'-Phosphoribosyl)-5-amino-4-(N-succinocarboxamide)-imidazole <=> Fumarate + 1-(5'-Phosphoribosyl)-5-amino-4-imidazolecarboxamide (R04559, EC 4.3.2.2). Catalysed by adenylosuccinate lyase: purB (NA23_09965).
10) 1-(5'-Phosphoribosyl)-5-amino-4-imidazolecarboxamide => 1-(5'-Phosphoribosyl)-5-formamido-4-imidazolecarboxamide. 10-Formyltetrahydrofolate + 1-(5'-Phosphoribosyl)-5-amino-4-imidazolecarboxamide <=> Tetrahydrofolate + 1-(5'-Phosphoribosyl)-5-formamido-4-imidazolecarboxamide (R04560, EC 2.1.2.3). Catalysed by phosphoribosylaminoimidazolecarboxamide formyltransferase / IMP cyclohydrolase: NA23_07445, NA23_09835.
11) 1-(5'-Phosphoribosyl)-5-formamido-4-imidazolecarboxamide <=> IMP. IMP + H2O <=> 1-(5'-Phosphoribosyl)-5-formamido-4-imidazolecarboxamide (R01127, EC 3.5.4.10). Catalysed by phosphoribosylaminoimidazolecarboxamide formyltransferase / IMP cyclohydrolase: NA23_07445, NA23_09835.

[Guanine ribonucleotide biosynthesis, IMP => GDP,GTP (module M00050, complete in this genome)]
1) IMP => Xanthosine 5'-phosphate. IMP + NAD+ + H2O <=> Xanthosine 5'-phosphate + NADH + H+ (R01130, EC 1.1.1.205). Catalysed by IMP dehydrogenase: guaB (NA23_02075).
2) Xanthosine 5'-phosphate => GMP. ATP + Xanthosine 5'-phosphate + Ammonia <=> AMP + Diphosphate + GMP (R01230, EC 6.3.5.2). Catalysed by GMP synthase (glutamine-hydrolysing): guaA (NA23_01570). Alternatively: ATP + Xanthosine 5'-phosphate + L-Glutamine + H2O <=> AMP + Diphosphate + GMP + L-Glutamate (R01231, EC 6.3.5.2). Catalysed by GMP synthase (glutamine-hydrolysing): guaA.
3) GMP <=> GDP. ATP + GMP <=> ADP + GDP (R00332, EC 2.7.4.8). Catalysed by guanylate kinase: gmk (NA23_09810).
4) GDP <=> GTP. ATP + GDP <=> ADP + GTP (R00330, EC 2.7.4.6). Catalysed by nucleoside-diphosphate kinase: ndk (NA23_05650).

[Adenine ribonucleotide biosynthesis, IMP => ADP,ATP (module M00049, complete in this genome)]
1) IMP => N6-(1,2-Dicarboxyethyl)-AMP. GTP + IMP + L-Aspartate <=> GDP + Orthophosphate + N6-(1,2-Dicarboxyethyl)-AMP (R01135, EC 6.3.4.4). Catalysed by adenylosuccinate synthase: NA23_08200.
2) N6-(1,2-Dicarboxyethyl)-AMP => AMP. N6-(1,2-Dicarboxyethyl)-AMP <=> Fumarate + AMP (R01083, EC 4.3.2.2). Catalysed by adenylosuccinate lyase: purB.
3) AMP <=> ADP. ATP + AMP <=> 2 ADP (R00127, EC 2.7.4.3). Catalysed by adenylate kinase: NA23_07020.
4) ADP <=> ATP. ATP + NDP <=> ADP + Nucleoside triphosphate (R00331, EC 2.7.4.6). Catalysed by nucleoside-diphosphate kinase: ndk.

[Adenine ribonucleotide degradation, AMP => Urate (module M00958, partly present)]
1) AMP => IMP. Reaction R00181. No gene is listed for this step.
2) IMP => Inosine. IMP + H2O <=> Inosine + Orthophosphate (R01126, EC 3.1.3.5). Catalysed by 5'/3'-nucleotidase: surE (NA23_06480); 5'-nucleotidase / UDP-sugar diphosphatase: NA23_04490.
3) From the substrate of step 1: AMP => Adenosine. AMP + H2O <=> Adenosine + Orthophosphate (R00183, EC 3.1.3.5). Catalysed by 5'/3'-nucleotidase: surE; 5'-nucleotidase / UDP-sugar diphosphatase: NA23_04490.
4) Adenosine => Inosine. Adenosine + H2O <=> Inosine + Ammonia (R01560, EC 3.5.4.4). Catalysed by purine-nucleoside/S-methyl-5'-thioadenosine phosphorylase / adenosine deaminase: pgeF (NA23_02990).
5) Inosine <=> Hypoxanthine. Inosine + Orthophosphate <=> Hypoxanthine + alpha-D-Ribose 1-phosphate (R01863, EC 2.4.2.1). Catalysed by purine-nucleoside phosphorylase: NA23_00965, NA23_03805; purine-nucleoside/S-methyl-5'-thioadenosine phosphorylase / adenosine deaminase: pgeF.
6) Hypoxanthine => Xanthine. Reaction R01768 or R01769. No gene is listed for this step.
7) Xanthine => Urate. Reaction R02103 or R02107. No gene is listed for this step.

[Guanine ribonucleotide degradation, GMP => Urate (module M00959, partly present)]
1) GMP => Guanosine. GMP + H2O <=> Guanosine + Orthophosphate (R01227, EC 3.1.3.5). Catalysed by 5'/3'-nucleotidase: surE; 5'-nucleotidase / UDP-sugar diphosphatase: NA23_04490.
2) Guanosine <=> Guanine. Guanosine + Orthophosphate <=> Guanine + alpha-D-Ribose 1-phosphate (R02147, EC 2.4.2.1). Catalysed by purine-nucleoside phosphorylase: NA23_00965, NA23_03805; purine-nucleoside/S-methyl-5'-thioadenosine phosphorylase / adenosine deaminase: pgeF.
3) Guanine => Xanthine. Reaction R01676. No gene is listed for this step.
4) Xanthine => Urate. Reaction R02103 or R02107. No gene is listed for this step.

[Further reactions]
  D-Ribose 5-phosphate => 5-Phospho-alpha-D-ribose 1-diphosphate. ATP + D-Ribose 5-phosphate <=> AMP + 5-Phospho-alpha-D-ribose 1-diphosphate (R01049, EC 2.7.6.1). Catalysed by ribose-phosphate pyrophosphokinase: NA23_04305.
  1-(5'-Phosphoribosyl)-5-amino-4-imidazolecarboxamide <=> 5-Amino-4-imidazolecarboxyamide. 1-(5'-Phosphoribosyl)-5-amino-4-imidazolecarboxamide + Diphosphate <=> 5-Amino-4-imidazolecarboxyamide + 5-Phospho-alpha-D-ribose 1-diphosphate (R04378, EC 2.4.2.7). Catalysed by adenine phosphoribosyltransferase: NA23_07590.
  Hypoxanthine => IMP. IMP + Diphosphate <=> Hypoxanthine + 5-Phospho-alpha-D-ribose 1-diphosphate (R01132, EC 2.4.2.8). Catalysed by hypoxanthine phosphoribosyltransferase: hpt (NA23_10350).
  Adenine <=> Deoxyadenosine. Deoxyadenosine + Orthophosphate <=> Adenine + 2-Deoxy-D-ribose 1-phosphate (R02557, EC 2.4.2.1). Catalysed by purine-nucleoside phosphorylase: NA23_00965, NA23_03805.
  dAMP <=> dADP. ATP + dAMP <=> ADP + dADP (R01547, EC 2.7.4.3). Catalysed by adenylate kinase: NA23_07020.
  dADP <=> dATP. ATP + dADP <=> ADP + dATP (R01137, EC 2.7.4.6). Catalysed by nucleoside-diphosphate kinase: ndk.
  dAMP <=> Deoxyadenosine. dAMP + H2O <=> Deoxyadenosine + Orthophosphate (R02088, EC 3.1.3.5). Catalysed by 5'/3'-nucleotidase: surE; 5'-nucleotidase / UDP-sugar diphosphatase: NA23_04490.
  Deoxyinosine <=> Hypoxanthine. Deoxyinosine + Orthophosphate <=> Hypoxanthine + 2-Deoxy-D-ribose 1-phosphate (R02748, EC 2.4.2.1). Catalysed by purine-nucleoside phosphorylase: NA23_00965, NA23_03805.
  AMP <=> Adenine. AMP + Diphosphate <=> Adenine + 5-Phospho-alpha-D-ribose 1-diphosphate (R00190, EC 2.4.2.7). Catalysed by adenine phosphoribosyltransferase: NA23_07590.
  Adenosine <=> Adenine. Adenosine + Orthophosphate <=> Adenine + alpha-D-Ribose 1-phosphate (R01561, EC 2.4.2.1). Catalysed by purine-nucleoside phosphorylase: NA23_00965, NA23_03805; purine-nucleoside/S-methyl-5'-thioadenosine phosphorylase / adenosine deaminase: pgeF.
  Xanthine => Xanthosine 5'-phosphate. Xanthosine 5'-phosphate + Diphosphate <=> Xanthine + 5-Phospho-alpha-D-ribose 1-diphosphate (R02142, EC 2.4.2.8). Catalysed by hypoxanthine phosphoribosyltransferase: hpt.
  Xanthosine 5'-phosphate => Xanthosine. Xanthosine 5'-phosphate + H2O <=> Xanthosine + Orthophosphate (R02719, EC 3.1.3.5). Catalysed by 5'/3'-nucleotidase: surE; 5'-nucleotidase / UDP-sugar diphosphatase: NA23_04490.
  Xanthosine <=> Xanthine. Xanthosine + Orthophosphate <=> Xanthine + alpha-D-Ribose 1-phosphate (R02297, EC 2.4.2.1). Catalysed by purine-nucleoside phosphorylase: NA23_00965, NA23_03805.
  Carbamoyl phosphate => HCO3- + Ammonia. ATP + Ammonia + HCO3- <=> ADP + Carbamoyl phosphate + H2O (R00150, EC 2.7.2.2). Catalysed by carbamate kinase: arcC (NA23_10430).
  ATP => AMP. ATP + H2O <=> AMP + Diphosphate (R00087, EC 3.6.1.9). Catalysed by nucleoside triphosphate diphosphatase: mazG (NA23_06390).
  ATP => 3',5'-Cyclic AMP. ATP <=> 3',5'-Cyclic AMP + Diphosphate (R00089, EC 4.6.1.1). Catalysed by adenylate cyclase: NA23_00075.
  ATP => dATP. ATP + Formate <=> dATP + CO2 + H2O (R11634, EC 1.1.98.6). Catalysed by ribonucleoside-triphosphate reductase (formate): NA23_07505.
  Guanine => GMP. GMP + Diphosphate <=> Guanine + 5-Phospho-alpha-D-ribose 1-diphosphate (R01229, EC 2.4.2.8). Catalysed by hypoxanthine phosphoribosyltransferase: hpt.
  dGDP <=> dGTP. ATP + dGDP <=> ADP + dGTP (R01857, EC 2.7.4.6). Catalysed by nucleoside-diphosphate kinase: ndk.
  dGTP => dGMP. dGTP + H2O <=> dGMP + Diphosphate (R01855, EC 3.6.1.-). Catalysed by XTP/dITP diphosphohydrolase: rdgB (NA23_00210).
  dGMP <=> Deoxyguanosine. dGMP + H2O <=> Deoxyguanosine + Orthophosphate (R01968, EC 3.1.3.5). Catalysed by 5'/3'-nucleotidase: surE; 5'-nucleotidase / UDP-sugar diphosphatase: NA23_04490.
  dGMP <=> dGDP. ATP + dGMP <=> ADP + dGDP (R02090, EC 2.7.4.8). Catalysed by guanylate kinase: gmk.
  N6-Succino-2-amino-2'-deoxyadenylate => dZMP. N6-Succino-2-amino-2'-deoxyadenylate <=> dZMP + Fumarate (R12851, EC 4.3.2.2). Catalysed by adenylosuccinate lyase: purB.
  dZMP => dZDP. dZMP + ATP <=> dZDP + ADP (R12852, EC 2.7.4.8). Catalysed by guanylate kinase: gmk.
  dZDP => dZTP. dZDP + ATP <=> dZTP + ADP (R12853, EC 2.7.4.6). Catalysed by nucleoside-diphosphate kinase: ndk.
  Deoxyguanosine <=> Guanine. Deoxyguanosine + Orthophosphate <=> Guanine + 2-Deoxy-D-ribose 1-phosphate (R01969, EC 2.4.2.1). Catalysed by purine-nucleoside phosphorylase: NA23_00965, NA23_03805.
  GTP => GMP. GTP + H2O <=> GMP + Diphosphate (R00426, EC 3.6.1.9). Catalysed by nucleoside triphosphate diphosphatase: mazG.
  GTP => Guanosine 3'-diphosphate 5'-triphosphate. ATP + GTP <=> AMP + Guanosine 3'-diphosphate 5'-triphosphate (R00429, EC 2.7.6.5). Catalysed by GTP diphosphokinase / guanosine-3',5'-bis(diphosphate) 3'-diphosphatase: NA23_06860.
  Guanosine 3',5'-bis(diphosphate) <=> GDP. Guanosine 3',5'-bis(diphosphate) + H2O <=> GDP + Diphosphate (R00336, EC 3.1.7.2). Catalysed by GTP diphosphokinase / guanosine-3',5'-bis(diphosphate) 3'-diphosphatase: NA23_06860.
  GTP => 3',5'-Cyclic GMP. GTP <=> 3',5'-Cyclic GMP + Diphosphate (R00434, EC 4.6.1.1). Catalysed by adenylate cyclase: NA23_00075.
  GTP => dGTP. GTP + Formate <=> dGTP + CO2 + H2O (R11633, EC 1.1.98.6). Catalysed by ribonucleoside-triphosphate reductase (formate): NA23_07505.
  IDP <=> ITP. ATP + IDP <=> ADP + ITP (R00722, EC 2.7.4.6). Catalysed by nucleoside-diphosphate kinase: ndk.
  ITP => IMP. ITP + H2O <=> IMP + Diphosphate (R00720, EC 3.6.1.66). Catalysed by XTP/dITP diphosphohydrolase: rdgB; nucleoside triphosphate diphosphatase: mazG.
  ADP-ribose => D-Ribose 5-phosphate. ADP-ribose + H2O <=> AMP + D-Ribose 5-phosphate (R01054, EC 3.6.1.13, 3.6.1.-). Catalysed by ADP-ribose diphosphatase: NA23_05200.
  alpha-D-Ribose 1-phosphate <=> D-Ribose 5-phosphate (R01057, EC 5.4.2.2). Catalysed by phosphoglucomutase: NA23_06460.
  XTP => Xanthosine 5'-phosphate. XTP + H2O <=> Xanthosine 5'-phosphate + Diphosphate (R02720, EC 3.6.1.66). Catalysed by XTP/dITP diphosphohydrolase: rdgB.
  dIDP <=> dITP. ATP + dIDP <=> ADP + dITP (R03530, EC 2.7.4.6). Catalysed by nucleoside-diphosphate kinase: ndk.
  dITP => 2'-Deoxyinosine 5'-phosphate. dITP + H2O <=> 2'-Deoxyinosine 5'-phosphate + Diphosphate (R03531, EC 3.6.1.66). Catalysed by XTP/dITP diphosphohydrolase: rdgB.
  2',3'-Cyclic AMP => 3'-AMP. 2',3'-Cyclic AMP + H2O <=> 3'-AMP (R03537, EC 3.1.4.16). Catalysed by 2',3'-cyclic-nucleotide 2'-phosphodiesterase / 3'-nucleotidase: NA23_04955, NA23_05740.
  3'-AMP => Adenosine. 3'-AMP + H2O <=> Adenosine + Orthophosphate (R01562, EC 3.1.3.6). Catalysed by 2',3'-cyclic-nucleotide 2'-phosphodiesterase / 3'-nucleotidase: NA23_04955, NA23_05740; 5'/3'-nucleotidase: surE.
  2',3'-Cyclic GMP => Guanosine 3'-phosphate. 2',3'-Cyclic GMP + H2O <=> Guanosine 3'-phosphate (R05135, EC 3.1.4.16). Catalysed by 2',3'-cyclic-nucleotide 2'-phosphodiesterase / 3'-nucleotidase: NA23_04955, NA23_05740.
  Guanosine 3'-phosphate => Guanosine. Guanosine 3'-phosphate + H2O <=> Guanosine + Orthophosphate (R02148, EC 3.1.3.6). Catalysed by 2',3'-cyclic-nucleotide 2'-phosphodiesterase / 3'-nucleotidase: NA23_04955, NA23_05740; 5'/3'-nucleotidase: surE.

[Modules complete in this genome]
  De novo purine biosynthesis, PRPP + glutamine => IMP (M00048)
  Adenine ribonucleotide biosynthesis, IMP => ADP,ATP (M00049)
  Guanine ribonucleotide biosynthesis, IMP => GDP,GTP (M00050)
  PRPP biosynthesis, ribose-5P => PRPP (M00005)
